Heme O biosynthesis in Lutibaculum baratangense AMV1

Class: Porphyrin-containing compound metabolism. Proteins placed by automatic annotation (unreviewed entries).

Sub-pathway: heme O from protoheme
Step 1 of 1: heme o synthase (EC 2.5.1.141). Genes: ctaB (N177_2261, V4TFM9)
  heme b + (2E,6E)-farnesyl diphosphate + H2O = Fe(II)-heme o + diphosphate [RHEA:28070]
